# RNA processing > organelle machinery > RNA modification > C-to-U RNA editing > PPR-type RNA editing factor activities > RNA editing factor (DYW7)

Organism: Triticum dicoccoides
Source: MapMan bin assignment (PLAZA 5.0)

Genes assigned to this bin (2):
- LOC119336747 (pentatricopeptide repeat-containing protein At1g19720-like)
- TRIDC7AG019130

Identifier: 16.11.3.3.4.32
Parent bin: RNA processing > organelle machinery > RNA modification > C-to-U RNA editing > PPR-type RNA editing factor activities
